One subsystem of Roseitalea-porphyridii (paromita98/RECONSTRUCTION-OF-GENOME-SCALE-METABOLIC-MODEL), a genome-scale metabolic model of Roseitalea porphyridii: 4 reactions and 3 genes.

1. glutamine synthetase, putative, EC 6.3.1.2
   NH3 + ATP + Undecaprenyl-diphospho-N-acetylmuramoyl-(N-acetylglucosamine)-L-alanyl-D-glutamyl-L-lysyl-D-alanyl-D-alanine → Phosphate + H+ + ADP + Undecaprenyl-diphospho-N-acetylmuramoyl-(N-acetylglucosamine)-L-alanyl-D-glutaminyl-L-lysyl-D-alanyl-D-alanine  (cytosol)
   Genes: NZ_CP036532_1_1219442_1220719 or NZ_CP036532_1_1732325_1730931

2. glutamine synthetase, putative, EC 6.3.1.2
   NH3 + ATP + Undecaprenyl-diphospho-N-acetylmuramoyl--N-acetylglucosamine-L-ala-D-glu-meso-2-6-diaminopimeloyl-D-ala-D-ala → Phosphate + H+ + ADP + Undecaprenyl-diphospho-N-acetylmuramoyl-(N-acetylglucosamine)-L-alanyl-D-glutaminyl-meso-2,6-diaminopimeloyl-D-alanyl-D-alanine  (cytosol)
   Genes: NZ_CP036532_1_1219442_1220719 or NZ_CP036532_1_1732325_1730931

3. L-Glutamate:ammonia ligase (ADP-forming), EC 6.3.1.2
   NH3 + ATP + L-Glutamate → Phosphate + H+ + ADP + L-Glutamine  (cytosol)
   Genes: NZ_CP036532_1_1219442_1220719 or NZ_CP036532_1_1732325_1730931
   KEGG R00253; MetaNetX MNXR100024

4. L-Glutamate:ferredoxin oxidoreductase (transaminating), EC 1.4.7.1
   2 H+ + 2-Oxoglutarate + L-Glutamine + 2 Reducedferredoxin → 2 L-Glutamate + 2 Oxidizedferredoxin  (cytosol)
   Genes: NZ_CP036532_1_3020982_3016336

Genes: NZ_CP036532_1_1219442_1220719, NZ_CP036532_1_1732325_1730931, NZ_CP036532_1_3020982_3016336

Subsystem: ammonia assimilation cycle II